Organism: Chara braunii
Source: MapMan bin assignment (PLAZA 5.0)

Genes assigned to this bin (1):
- CBR_g48843

MapMan bin: Solute transport > primary active transport > P-type ATPase superfamily > P5 family > P5-type cation-transporting ATPase (MIA)
Identifier: 24.1.2.5.1
Parent bin: Solute transport > primary active transport > P-type ATPase superfamily > P5 family
